CTP biosynthesis via de novo pathway in Borreliella garinii PBr

Class: Pyrimidine metabolism. Proteins placed by automatic annotation (unreviewed entries).

Sub-pathway: UDP from UMP (UMPK route)
Step 1 of 1: UMP kinase (EC 2.7.4.22). Genes: BGAPBR_0589 (B7XRW2)
  UMP + ATP = UDP + ADP [RHEA:24400]

Sub-pathway: CTP from UDP
Step 2 of 2: CTP synthase (glutamine hydrolyzing) (EC 6.3.4.2). Genes: pyrG (BGAPBR_0594, B7XRW7)
  UTP + L-glutamine + ATP + H2O = CTP + L-glutamate + ADP + phosphate + 2 H(+) [RHEA:26426]
  L-glutamine + H2O = L-glutamate + NH4(+) [RHEA:15889]
  UTP + NH4(+) + ATP = CTP + ADP + phosphate + 2 H(+) [RHEA:16597]
